A KEGG organism pathway
Organism: Dolichospermum sp. UHCC 0315A (Prokaryotes > Bacteria > Cyanobacteriota > Dolichospermum)
Genes are placed on KEGG's reference pathway by orthology. The organism may not use every step.

Genes
BMF77_04784: hypothetical protein [K01365; EC 3.4.22.15]
pkn1_3 (BMF77_01653): Serine/threonine-protein kinase pkn1 [K13444; EC 1.8.3.7]

Name of this pathway: Lysosome - Dolichospermum sp. UHCC 0315A
KEGG pathway dou04142
Class: Cellular Processes > Transport and catabolism
